Organism: Sphingomonas suaedae. Proteins placed by automatic annotation (unreviewed entries).

Sub-pathway: L-homocysteine from S-adenosyl-L-homocysteine
Step 1 of 1: adenosylhomocysteinase (EC 3.13.2.1). Genes: ahcY (FPZ54_01620, A0A518RBX2)
  S-adenosyl-L-homocysteine + H2O = L-homocysteine + adenosine [RHEA:21708]

Pathway: L-homocysteine biosynthesis (amino-acid biosynthesis) in Sphingomonas suaedae.
